Bacterial secretion system - Aliarcobacter cryaerophilus
KEGG pathway acre03070
Organism: Aliarcobacter cryaerophilus (Prokaryotes > Bacteria > Campylobacterota > Aliarcobacter)
The steps and any description are KEGG's general ones. This genome's genes are matched to them by orthology.
Class: Environmental Information Processing > Membrane transport

[Genes]
* ACRYA_1241: RND family efflux system, outer membrane channel protein, TolC family [K12340]
* ACRYA_1249: RND family efflux system, outer membrane channel protein, TolC family [K12340]
* ACRYA_1314: RND family efflux system, outer membrane channel protein, TolC family [K12340]
* ACRYA_0522: type II secretion/transformation system, D protein [K02453]
* ACRYA_a0076: type II secretion/transformation system, D protein [K02453]
* ACRYA_0082: type II secretion/transformation system, F protein [K02455]
* ACRYA_1273: type II secretion/transformation system, G protein [K02456]
* ACRYA_a0084: type II secretion/transformation system, G protein [K02456]
* ACRYA_a0075: type II secretion/transformation system, E protein [K02454; EC 7.4.2.8]
* secD (ACRYA_0398): protein-export membrane protein SecD [K03072]
* secF (ACRYA_0399): protein-export membrane protein SecF [K03074]
* secE (ACRYA_0436): preprotein translocase SecYEG, SecE subunit [K03073]
* secG (ACRYA_0058): preprotein translocase SecYEG, SecG subunit [K03075]
* secY (ACRYA_0647): preprotein translocase SecYEG, SecY subunit [K03076]
* yajC (ACRYA_0397): preprotein translocase subunit YajC [K03210]
* oxaA (ACRYA_1291): membrane protein insertase, YidC/Oxa1 family [K03217]
* secA (ACRYA_0949): preprotein translocase, SecA subunit [K03070; EC 7.4.2.8]
* ftsY (ACRYA_1148): cell division protein FtsY [K03110]
* ffh (ACRYA_0313): signal recognition particle protein [K03106; EC 3.6.5.4]
* ACRYA_1733: twin arginine translocation system, TatA/E family protein [K03116]
* ACRYA_1734: twin arginine translocation system, TatA/E family protein [K03116]
* tatB (ACRYA_1056): twin arginine translocation system, TatB protein [K03117]
* tatC (ACRYA_1055): twin arginine translocation system, TatC protein [K03118]
* ACRYA_0749: P-type type IV conjugative transfer system protein TrbJ/VirB5 [K03200]
* ACRYA_0746: P-type type IV conjugative transfer system protein TrbL/VirB6 [K03201]
